# Efferocytosis - Peteryoungia desertarenae
KEGG pathway pdes04148
Organism: Peteryoungia desertarenae (Prokaryotes > Bacteria > Alphaproteobacteria > Peteryoungia)
Genes are placed on KEGG's reference pathway by orthology. The organism may not use every step.
Only part of this genome's gene assignments is listed here.
Class: Cellular Processes > Transport and catabolism

## Genes
* petA (FE840_016285): ubiquinol-cytochrome c reductase iron-sulfur subunit [K00411; EC 7.1.1.8]
* rocF (FE840_003165): arginase [K01476; EC 3.5.3.1]
* FE840_000535: type III PLP-dependent enzyme [K01581; EC 4.1.1.17]
